Protein glycosylation in Pseudoclavibacter chungangensis

Class: Protein modification. Proteins placed by automatic annotation (unreviewed entries).

Other members. Genes: F8O01_06875 (A0A7J5BUU3)
